L-proline biosynthesis in Desulfobacula toluolica Tol2

Class: Amino-acid biosynthesis. Proteins placed by automatic annotation (unreviewed entries).

Sub-pathway: L-glutamate 5-semialdehyde from L-glutamate
Step 1 of 2: glutamate 5-kinase (EC 2.7.2.11). Genes: proB (TOL2_C19050, K0NG15)
  L-glutamate + ATP = L-glutamyl 5-phosphate + ADP [RHEA:14877]
Step 2 of 2: glutamate-5-semialdehyde dehydrogenase (EC 1.2.1.41). Genes: proA (TOL2_C19040, K0NGL8)
  L-glutamate 5-semialdehyde + phosphate + NADP(+) = L-glutamyl 5-phosphate + NADPH + H(+) [RHEA:19541]

Sub-pathway: L-proline from L-glutamate 5-semialdehyde
Step 1 of 1: pyrroline-5-carboxylate reductase (EC 1.5.1.2). Genes: proC (TOL2_C02550, K0NCL1)
  L-proline + NADP(+) = (S)-1-pyrroline-5-carboxylate + NADPH + 2 H(+) [RHEA:14109]
  L-proline + NAD(+) = (S)-1-pyrroline-5-carboxylate + NADH + 2 H(+) [RHEA:14105]
